Organism: Caenorhabditis elegans

Inferred computationally, by protein orthology, from the curated human pathway; names of forms and residue numbers follow that pathway's proteins.

Steps (the source gives no order):

Step 1: SGK phosphorylates SRF
Equation: unc-120 + ATP -> phospho-unc-120 + ADP
Location: nucleoplasm
Catalysed by: p-T256,S422-SGK1 (sgk-1), protein serine/threonine kinase activity (EC 2.7.11.-)
Where:
  phospho-unc-120: with O-phospho-L-serine at 103
  p-T256,S422-SGK1 (sgk-1): with O-phospho-L-serine at 422, O-phospho-L-threonine at 256
Evidence (PubMed): 18088355, 22053691, 15733869

Step 2: NAB2 and CHD4 bind and repress EGR-mediated RRAD gene expression
Equation: Homologues of CHD4 + RRAD gene:EGR2 + mab-10 -> RRAD gene:EGR2:NAB2:CHD4
Location: nucleoplasm
Where:
  Homologues of CHD4 = any of CHD4 (let-418), CHD4 (chd-3)
  RRAD gene:EGR2 = complex of Ghost homologue of RRAD gene, Homologues of EGR2
  Homologues of EGR2 = any of egrh-1, egrh-2, egrh-3
  RRAD gene:EGR2:NAB2:CHD4 = complex of Homologues of CHD4, Ghost homologue of RRAD gene, Homologues of EGR2, mab-10
Evidence (PubMed): 9418898, 10611312, 19926875, 11956230, 15161978, 8668170, 18056528, 18456662, 15102911, 16574654

Step 3: SGK phosphorylates CREB1
Equation: ATP + crh-1 -> ADP + phospho-crh-1 {O-phospho-L-serine at 133}
Location: nucleoplasm
Catalysed by: p-T256,S422-SGK1 (sgk-1), protein serine/threonine kinase activity (EC 2.7.11.-)
Evidence (PubMed): 18088355, 10826704, 2052361, 7608156, 15733869

Participating genes (9): chd-3, crh-1, egrh-1, egrh-2, egrh-3, let-418, mab-10, sgk-1, unc-120

Name of the pathway: NGF-stimulated transcription
Reactome R-CEL-9031628

Part of: Nuclear Events (kinase and transcription factor activation)

Evidence (PubMed): 2181374, 25468936, 18558867